Organism: Avena sativa

Inferred computationally, by protein orthology, from the curated rice pathway; names of forms and residue numbers follow that pathway's proteins.

Steps:

Step 1. GDP-mannose 4,6-dehydratase
Inputs: GDP-Man [cytosol]
Outputs: H2O [cytosol] + GDP-4-dehydro-6-deoxy-D-mannose [cytoplasm]
Catalysed by: GDP-mannose 4,6-dehydratase [Golgi membrane], GDP-mannose 4,6-dehydratase activity (EC 4.2.1.47)
Where:
  GDP-Man = GDP-alpha-D-mannose(2-)
  GDP-4-dehydro-6-deoxy-D-mannose = GDP-4-dehydro-6-deoxy-alpha-D-mannose
  GDP-mannose 4,6-dehydratase = any of Homologues of UDP-glucuronate 4-epimerase (LOC_OS09G32670.1), Homologues of NAD dependent epimerase/dehydratase family domain containing protein (LOC_OS04G52730.1), Homologues of GDP-mannose 4,6 dehydratase 2 (LOC_OS06G04620.1), Homologues of UDP-glucuronate 4-epimerase (LOC_OS02G54890.1), Homologues of NAD dependent epimerase/dehydratase family protein (LOC_OS08G03570.1), Homologues of NAD dependent epimerase/dehydratase family domain containing protein (LOC_OS03G16980.1), Homologues of UDP-glucuronate 4-epimerase (LOC_OS03G14540.1), Homologues of UEL-1
  Homologues of UDP-glucuronate 4-epimerase (LOC_OS09G32670.1) = any of AVESA.00001b.r3.5Ag0002865, AVESA.00001b.r3.5Dg0002379, AVESA.00001b.r3.5Cg0002481
  Homologues of NAD dependent epimerase/dehydratase family domain containing protein (LOC_OS04G52730.1) = any of AVESA.00001b.r3.2Cg0002787, AVESA.00001b.r3.2Dg0002018, AVESA.00001b.r3.2Ag0002095
  Homologues of GDP-mannose 4,6 dehydratase 2 (LOC_OS06G04620.1) = any of AVESA.00001b.r3.7Ag0000726, AVESA.00001b.r3.7Dg0003420, AVESA.00001b.r3.7Dg0003419, AVESA.00001b.r3.5Cg0003219
  Homologues of UDP-glucuronate 4-epimerase (LOC_OS02G54890.1) = any of AVESA.00001b.r3.6Cg0000881, AVESA.00001b.r3.6Ag0001885
  Homologues of NAD dependent epimerase/dehydratase family protein (LOC_OS08G03570.1) = any of AVESA.00001b.r3.7Ag0002630, AVESA.00001b.r3.4Cg0001991, AVESA.00001b.r3.7Dg0001638
  Homologues of NAD dependent epimerase/dehydratase family domain containing protein (LOC_OS03G16980.1) = any of AVESA.00001b.r3.5Ag0000416, AVESA.00001b.r3.5Dg0000031, AVESA.00001b.r3.4Cg0003375
  Homologues of UDP-glucuronate 4-epimerase (LOC_OS03G14540.1) = any of AVESA.00001b.r3.1Dg0002874, AVESA.00001b.r3.5Ag0000288, AVESA.00001b.r3.4Cg0003526
  Homologues of UEL-1 = any of AVESA.00001b.r3.2Ag0000723, AVESA.00001b.r3.2Dg0003277, AVESA.00001b.r3.2Cg0001405
Leads on, in another pathway, to: GDP-L-fucose synthase

Members (24): AVESA.00001b.r3.1Dg0002874, AVESA.00001b.r3.2Ag0000723, AVESA.00001b.r3.2Ag0002095, AVESA.00001b.r3.2Cg0001405, AVESA.00001b.r3.2Cg0002787, AVESA.00001b.r3.2Dg0002018, AVESA.00001b.r3.2Dg0003277, AVESA.00001b.r3.4Cg0001991, AVESA.00001b.r3.4Cg0003375, AVESA.00001b.r3.4Cg0003526, AVESA.00001b.r3.5Ag0000288, AVESA.00001b.r3.5Ag0000416, AVESA.00001b.r3.5Ag0002865, AVESA.00001b.r3.5Cg0002481, AVESA.00001b.r3.5Cg0003219, AVESA.00001b.r3.5Dg0000031, AVESA.00001b.r3.5Dg0002379, AVESA.00001b.r3.6Ag0001885, AVESA.00001b.r3.6Cg0000881, AVESA.00001b.r3.7Ag0000726, AVESA.00001b.r3.7Ag0002630, AVESA.00001b.r3.7Dg0001638, AVESA.00001b.r3.7Dg0003419, AVESA.00001b.r3.7Dg0003420

These steps make up the pathway: GDP-D-rhamnose biosynthesis
Plant Reactome R-ASA-1119428

Part of: Carbohydrate metabolism